Betaine biosynthesis via choline pathway in Claviceps africana

Class: Amine and polyamine biosynthesis. Proteins placed by automatic annotation (unreviewed entries).

Sub-pathway: betaine aldehyde from choline (monooxygenase route)
Step 1 of 1: choline monooxygenase (EC 1.14.15.7). Genes: E4U42_003674 (A0A8K0J971)
  choline + 2 reduced [2Fe-2S]-[ferredoxin] + O2 + 2 H(+) = betaine aldehyde hydrate + 2 oxidized [2Fe-2S]-[ferredoxin] + H2O [RHEA:17769]
